451644.16 (emmamglass/ProbioticsAndWomensHealth): Polycyclic aromatic hydrocarbon degradation
Organism: Mycolicibacterium senegalense
7 reactions and 8 genes.
The model file names no subsystems; reactions are grouped by the subsystem or pathway that their identifiers have in BiGG, VMH, KEGG or MetaCyc, so a group may be only a fragment of its pathway.
The model names genes by KEGG entries, such as oto:ADJ79_11250. These are probably homologs, not this organism's own genes.

reaction | equation | compartment | EC | gene rule | PMID
1-Hydroxy-2-Naphthoate,Nadh:Oxygen Oxidoreductase (2-Hydroxylating, Decarboxylating) | 1-Hydroxy-2-naphthoate + NADH + O2 + 2 H+ -> 1,2-Naphthalenediol + H2O + NAD + CO2 | cytosol | 1.14.13.1, 1.14.13.135 | oto:ADJ79_11250 or mdx:BTO20_12830 or sast:CD934_06710 or mprt:ET475_03595 or boh:AKI39_07430 | -
rxn07608 | 2,3-Dihydroxy-2'-carboxybiphenyl + O2 -> 2-Hydroxy-6-oxo-6-(2-carboxyphenyl)-hexa-2,4-dienoate + H+ | cytosol | 1.13.-.- | ag:BAC75997 | -
R09227 | Phthalate + NADH + O2 + H+ -> Phthalate 3,4-cis-dihydrodiol + NAD | cytosol | 1.14.12.- | msp:Mspyr1_01440 | -
anthracene,NADH:oxygen oxidoreductase (1,2-hydroxylating) | Anthracene + NADH + O2 + H+ -> cis-1,2-Anthracenediol + NAD | cytosol | 1.14.12.12 | azo:azo2517 | -
R09159 | Benzpyrene + NADH + O2 + H+ -> Benzo[a]pyrene-cis-9,10-dihydrodiol + NAD | cytosol | 1.14.12.12 | azo:azo2517 | -
rxn11655 | Fluorene + NADH + O2 + H+ -> (+)-(1R,2S)-cis-3,4-Dihydroxy-3,4-dihyd + NAD | cytosol | 1.14.12.12 | azo:azo2517 | -
Fluorene,Nadh:Oxygen Oxidoreductase | NADH + O2 + H+ + Fluorene -> 9-Fluorenol + H2O + NAD | cytosol | 1.14.-.-, 1.14.12.-, 1.14.12.12 | azo:azo2517 | -